Organism: Pseudoalteromonas piscicida. Proteins placed by automatic annotation (unreviewed entries).

Sub-pathway: (R)-lactate from methylglyoxal
Step 2 of 2: hydroxyacylglutathione hydrolase (EC 3.1.2.6). Genes: gloB (CEX98_15210, A0A2A5JNR1)
  an S-(2-hydroxyacyl)glutathione + H2O = a 2-hydroxy carboxylate + glutathione + H(+) [RHEA:21864]

Pathway: methylglyoxal degradation (secondary metabolite metabolism) in Pseudoalteromonas piscicida.
